MapMan bin: Cell wall organisation > cutin and suberin > cuticular lipid formation > alkane-forming pathway > CER1-CER3 alkane-forming complex
Species: Solanum tuberosum
Database: MapMan bin assignment (PLAZA 5.0)
Identifier: 21.9.1.7.1
Parent bin: Cell wall organisation > cutin and suberin > cuticular lipid formation > alkane-forming pathway
Child terms with annotated genes: Cell wall organisation > cutin and suberin > cuticular lipid formation > alkane-forming pathway > CER1-CER3 alkane-forming complex > aldehyde decarbonylase component CER1 (5); Cell wall organisation > cutin and suberin > cuticular lipid formation > alkane-forming pathway > CER1-CER3 alkane-forming complex > aldehyde-generating component CER3 (2); Cell wall organisation > cutin and suberin > cuticular lipid formation > alkane-forming pathway > CER1-CER3 alkane-forming complex > electron supply module (10)

Cell wall organisation > cutin and suberin > cuticular lipid formation > alkane-forming pathway > CER1-CER3 alkane-forming complex > aldehyde decarbonylase component CER1 (5):
LOC102599945 LOC102593084 PGSC0003DMG400028022 LOC102599091 PGSC0003DMG402023841

Cell wall organisation > cutin and suberin > cuticular lipid formation > alkane-forming pathway > CER1-CER3 alkane-forming complex > aldehyde-generating component CER3 (2):
PGSC0003DMG400011170, LOC102594285

Cell wall organisation > cutin and suberin > cuticular lipid formation > alkane-forming pathway > CER1-CER3 alkane-forming complex > electron supply module (10):
LOC102581306, LOC102586188, LOC102587925, LOC102589339, LOC102594935, LOC102598093, LOC102598635, LOC102605483, LOC107061245, PGSC0003DMG400001228
